Lysine biosynthesis - Vibrio breoganii
KEGG pathway vbr00300
Organism: Vibrio breoganii (Prokaryotes > Bacteria > other Gammaproteobacteria > Vibrio)
Derived from the reference map by orthology, which does not show that the pathway is active here.
Class: Metabolism > Amino acid metabolism

Lysine biosynthesis, succinyl-DAP pathway, aspartate => lysine (module M00016, complete in this genome)
1. L-Aspartate => 4-Phospho-L-aspartate. ATP + L-Aspartate <=> ADP + 4-Phospho-L-aspartate (R00480, EC 2.7.2.4). Catalysed by aspartate kinase: A6E01_10780, A6E01_11645; bifunctional aspartokinase / homoserine dehydrogenase 1: A6E01_02220; bifunctional aspartokinase / homoserine dehydrogenase 2: A6E01_01000.
2. 4-Phospho-L-aspartate => L-Aspartate 4-semialdehyde. L-Aspartate 4-semialdehyde + Orthophosphate + NADP+ <=> 4-Phospho-L-aspartate + NADPH + H+ (R02291, EC 1.2.1.11). Catalysed by aspartate-semialdehyde dehydrogenase: A6E01_04045, A6E01_08495.
3. L-Aspartate 4-semialdehyde => (2S,4S)-4-Hydroxy-2,3,4,5-tetrahydrodipicolinate. L-Aspartate 4-semialdehyde + Pyruvate <=> (2S,4S)-4-Hydroxy-2,3,4,5-tetrahydrodipicolinate + H2O (R10147, EC 4.3.3.7). Catalysed by 4-hydroxy-tetrahydrodipicolinate synthase: A6E01_09515.
4. (2S,4S)-4-Hydroxy-2,3,4,5-tetrahydrodipicolinate => 2,3,4,5-Tetrahydrodipicolinate. 2,3,4,5-Tetrahydrodipicolinate + NAD+ + H2O <=> (2S,4S)-4-Hydroxy-2,3,4,5-tetrahydrodipicolinate + NADH + H+ (R04198, EC 1.17.1.8). Catalysed by 4-hydroxy-tetrahydrodipicolinate reductase: A6E01_02135. Alternatively: 2,3,4,5-Tetrahydrodipicolinate + NADP+ + H2O <=> (2S,4S)-4-Hydroxy-2,3,4,5-tetrahydrodipicolinate + NADPH + H+ (R04199, EC 1.17.1.8). Catalysed by 4-hydroxy-tetrahydrodipicolinate reductase: A6E01_02135.
5. 2,3,4,5-Tetrahydrodipicolinate => N-Succinyl-2-L-amino-6-oxoheptanedioate. Succinyl-CoA + 2,3,4,5-Tetrahydrodipicolinate + H2O <=> CoA + N-Succinyl-2-L-amino-6-oxoheptanedioate (R04365, EC 2.3.1.117). Catalysed by 2,3,4,5-tetrahydropyridine-2,6-dicarboxylate N-succinyltransferase: A6E01_03015.
6. N-Succinyl-2-L-amino-6-oxoheptanedioate <=> N-Succinyl-LL-2,6-diaminoheptanedioate. N-Succinyl-LL-2,6-diaminoheptanedioate + 2-Oxoglutarate <=> N-Succinyl-2-L-amino-6-oxoheptanedioate + L-Glutamate (R04475, EC 2.6.1.17). Catalysed by acetylornithine/N-succinyldiaminopimelate aminotransferase: A6E01_01130.
7. N-Succinyl-LL-2,6-diaminoheptanedioate => LL-2,6-Diaminoheptanedioate. N-Succinyl-LL-2,6-diaminoheptanedioate + H2O <=> Succinate + LL-2,6-Diaminoheptanedioate (R02734, EC 3.5.1.18). Catalysed by succinyl-diaminopimelate desuccinylase: A6E01_09495.
8. LL-2,6-Diaminoheptanedioate <=> meso-2,6-Diaminoheptanedioate (R02735, EC 5.1.1.7). Catalysed by diaminopimelate epimerase: A6E01_00350.
9. meso-2,6-Diaminoheptanedioate => L-Lysine. meso-2,6-Diaminoheptanedioate <=> L-Lysine + CO2 (R00451, EC 4.1.1.20). Catalysed by diaminopimelate decarboxylase: A6E01_00345.

Further reactions
* N6-(L-1,3-Dicarboxypropyl)-L-lysine <=> L-Lysine. N6-(L-1,3-Dicarboxypropyl)-L-lysine + NAD+ + H2O <=> L-Lysine + 2-Oxoglutarate + NADH + H+ (R00715, EC 1.5.1.7). Catalysed by saccharopine dehydrogenase (NAD+, L-lysine forming): A6E01_07465.
* meso-2,6-Diaminoheptanedioate => UDP-N-acetylmuramoyl-L-alanyl-gamma-D-glutamyl-meso-2,6-diaminopimelate. ATP + UDP-N-acetylmuramoyl-L-alanyl-D-glutamate + meso-2,6-Diaminoheptanedioate <=> ADP + Orthophosphate + UDP-N-acetylmuramoyl-L-alanyl-gamma-D-glutamyl-meso-2,6-diaminopimelate (R02788, EC 6.3.2.13). Catalysed by UDP-N-acetylmuramoyl-L-alanyl-D-glutamate--2,6-diaminopimelate ligase: A6E01_02065.
* UDP-N-acetylmuramoyl-L-alanyl-gamma-D-glutamyl-meso-2,6-diaminopimelate => UDP-N-acetylmuramoyl-L-alanyl-D-glutamyl-6-carboxy-L-lysyl-D-alanyl-D-alanine. ATP + UDP-N-acetylmuramoyl-L-alanyl-gamma-D-glutamyl-meso-2,6-diaminopimelate + D-Alanyl-D-alanine <=> ADP + Orthophosphate + UDP-N-acetylmuramoyl-L-alanyl-D-glutamyl-6-carboxy-L-lysyl-D-alanyl-D-alanine (R04617, EC 6.3.2.10). Catalysed by UDP-N-acetylmuramoyl-tripeptide--D-alanyl-D-alanine ligase: murF (A6E01_02070).
* L-Homoserine <=> L-Aspartate 4-semialdehyde. L-Homoserine + NAD+ <=> L-Aspartate 4-semialdehyde + NADH + H+ (R01773, EC 1.1.1.3). Catalysed by bifunctional aspartokinase / homoserine dehydrogenase 1: A6E01_02220; bifunctional aspartokinase / homoserine dehydrogenase 2: A6E01_01000.
* L-Homoserine <=> L-Aspartate 4-semialdehyde. L-Homoserine + NADP+ <=> L-Aspartate 4-semialdehyde + NADPH + H+ (R01775, EC 1.1.1.3). Catalysed by bifunctional aspartokinase / homoserine dehydrogenase 1: A6E01_02220; bifunctional aspartokinase / homoserine dehydrogenase 2: A6E01_01000.

Modules complete in this genome
* Lysine biosynthesis, succinyl-DAP pathway, aspartate => lysine (M00016)
